Organism: Octadecabacter antarcticus 307. Proteins placed by automatic annotation (unreviewed entries).

Sub-pathway: phosphatidylglycerol from CDP-diacylglycerol
Step 2 of 2: phosphatidylglycerophosphatase (EC 3.1.3.27). Genes: pgpA (OAN307_c25080, M9R8I8)
  a 1,2-diacyl-sn-glycero-3-phospho-(1'-sn-glycero-3'-phosphate) + H2O = a 1,2-diacyl-sn-glycero-3-phospho-(1'-sn-glycerol) + phosphate [RHEA:33751]

Pathway: phosphatidylglycerol biosynthesis (phospholipid metabolism) in Octadecabacter antarcticus 307.
